Non-homologous end-joining - Asticcacaulis sp. ZE23SCel15
KEGG pathway asti03450
Organism: Asticcacaulis sp. ZE23SCel15 (Prokaryotes > Bacteria > Alphaproteobacteria > Asticcacaulis)
The steps and any description are KEGG's general ones. This genome's genes are matched to them by orthology.
Class: Genetic Information Processing > Replication and repair

Genes
- Q1W73_16940: Ku protein [K10979]
- ligD (Q1W73_16945): DNA ligase D [K01971; EC 6.5.1.1]
